Nucleotide interconversion in Yersinia pseudotuberculosis IP 31758
Subsystem of AGORA2 Yersinia pseudotuberculosis IP 31758, a genome-scale metabolic model of Yersinia pseudotuberculosis IP 31758, version 2.01. It holds 82 reactions and 71 genes.

1. 2,3-Cyclic UMP 3-nucleotidohydrolase, EC 3.1.4.16
   2,3-cyclic UMP(1-) + H2O => 3-UMP(2-) + H+  (cytosol)
   Genes: YPSIP31758_RS19510 or WP_012105747.1

2. 2,3-Cyclic CMP 3-nucleotidohydrolase, EC 3.1.4.16
   2,3-Cyclic CMP + H2O => 3-cmp + H+  (cytosol)
   Genes: YPSIP31758_RS19510 or WP_012105747.1

3. 2,3-Cyclic AMP 3-nucleotidohydrolase, EC 3.1.4.16
   2,3-Cyclic AMP + H2O => 3-AMP(2-) + H+  (cytosol)
   Genes: WP_012105747.1 or YPSIP31758_RS19510

4. 2,3-Cyclic GMP 3-nucleotidohydrolase, EC 3.1.4.16
   2,3-Cyclic GMP + H2O => 3-GMP + H+  (cytosol)
   Genes: WP_012105747.1 or YPSIP31758_RS19510

5. Adenylate Kinase, EC 2.7.4.3
   AMP + ATP <=> 2 ADP  (cytosol)
   Genes: 349747.9.3526_17.peg

6. Adentylate Kinase (GTP), EC 2.7.4.10, 2.7.4.4
   AMP + GTP <=> ADP + GDP  (cytosol)
   Genes: 349747.9.3526_17.peg

7. Adenylate Cyclase, EC 4.6.1.1
   ATP => 3,5-cyclic AMP(1-) + Diphosphate  (cytosol)
   Genes: (YPSIP31758_RS02355 or WP_012104304.1 or YPSIP31758_RS04180 or cyaB or YPSIP31758_RS15275) or (WP_012104304.1 or YPSIP31758_RS02355 or YPSIP31758_RS15275 or cyaB or YPSIP31758_RS04180)

8. 3, 5-Cyclic-Nucleotide Phosphodiesterase, EC 3.1.4.17, 3.1.4.53
   3,5-cyclic AMP(1-) + H2O => AMP + H+  (cytosol)
   Genes: YPSIP31758_RS04250 or WP_012104776.1 or YPSIP31758_RS06945

9. ADPribose Diphosphatase, EC 3.6.1.13
   ADPribose + H2O => AMP + 2 H+ + alpha-D-Ribose 5-phosphate  (cytosol)
   Genes: YPSIP31758_RS04240 or WP_012105412.1

10. AMP nucleosidase, EC 3.2.2.4
   AMP + H2O => Adenine + alpha-D-Ribose 5-phosphate  (cytosol)
   Genes: WP_002223601.1 or YPSIP31758_RS10580

11. Purine-Nucleoside Phosphorylase (Adenosine), EC 2.4.2.1
   Adenosine + phosphate <=> Adenine + alpha-D-Ribose 1-phosphate  (cytosol)
   Genes: YPSIP31758_RS18800 or YPSIP31758_RS15380 or (xapA or deoD)

12. Purine-Nucleoside Phosphorylase (Xanthosine), EC 2.4.2.-, 2.4.2.1
   phosphate + xanthosine <=> alpha-D-Ribose 1-phosphate + Xanthine  (cytosol)
   Genes: YPSIP31758_RS18800 or YPSIP31758_RS15380 or (deoD or xapA)

13. Ap4A hydrolase, EC 3.6.1.41
   P(1),P(4)-bis(5-adenosyl) tetraphosphate(4-) + H2O => 2 ADP + 2 H+  (cytosol)
   Genes: YPSIP31758_RS18560

14. 3, 5-Bisphosphate Nucleotidase, EC 3.1.3.7, 3.1.3.97
   H2O + adenosine 3,5-bismonophosphate(4-) => AMP + phosphate  (cytosol)
   Genes: YPSIP31758_RS19505

15. 3,5-Cyclic-nucleotide 5-nucleotidohydrolase
   3,5-Cyclic nucleotide + H2O <=> Nucleoside 5-phosphate  (cytosol)
   Genes: YPSIP31758_RS06945 or WP_012104776.1 or YPSIP31758_RS04250

16. ATPcytidine 5-Phosphotransferase, EC 2.7.1.213, 2.7.1.48
   ATP + Cytidine => ADP + CMP + H+  (cytosol)
   Genes: YPSIP31758_RS13570 or udk

17. cytidine kinase (GTP), EC 2.7.1.213, 2.7.1.48
   Cytidine + GTP => CMP + GDP + H+  (cytosol)
   Genes: YPSIP31758_RS13570 or udk

18. Cytidylate Kinase (CMP), EC 2.7.4.14, 2.7.4.25
   ATP + CMP <=> ADP + CDP  (cytosol)
   Genes: YPSIP31758_RS14230 or cmk

19. adenylate kinase (CTP)
   AMP + CTP <=> ADP + CDP  (cytosol)
   Genes: 349747.9.3526_17.peg

20. Nucleoside-Diphosphate Kinase (ATP:CDP), EC 2.7.4.6
   ATP + CDP <=> ADP + CTP  (cytosol)
   Genes: YPSIP31758_RS07280 or WP_012104805.1

21. dCTP deaminase, EC 3.5.4.13
   CTP + H2O + H+ => Ammonium + UTP  (cytosol)
   Genes: dcd or YPSIP31758_RS13565

22. CTP Synthase (NH3), EC 6.3.4.2
   ATP + Ammonium + UTP => ADP + CTP + 2 H+ + phosphate  (cytosol)
   Genes: YPSIP31758_RS17925 or (YPSIP31758_RS13350 or argG)

23. ribonucleoside-triphosphate reductase (CTP), EC 1.17.4.2
   CTP + Reduced thioredoxin => dCTP + H2O + Oxidized thioredoxin  (cytosol)
   Genes: YPSIP31758_RS19125

24. adenylate kinase (dCTP)
   AMP + dCTP <=> ADP + dCDP  (cytosol)
   Genes: 349747.9.3526_17.peg

25. Cytidylate Kinase (dCMP), EC 2.7.4.13, 2.7.4.14, 2.7.4.25
   ATP + dCMP <=> ADP + dCDP  (cytosol)
   Genes: cmk or YPSIP31758_RS14230

26. Nucleoside-Diphosphate Kinase (ATP:dCDP), EC 2.7.4.6
   ATP + dCDP <=> ADP + dCTP  (cytosol)
   Genes: YPSIP31758_RS07280 or WP_012104805.1

27. dCTP deaminase, EC 3.5.4.13
   dCTP + H2O + H+ => dUTP + Ammonium  (cytosol)
   Genes: dcd or YPSIP31758_RS13565

28. adenylate kinase (dUTP)
   AMP + dUTP <=> ADP + dUDP  (cytosol)
   Genes: 349747.9.3526_17.peg

29. Nucleoside-Diphosphate Kinase (ATP:dUDP), EC 2.7.4.6
   ATP + dUDP <=> ADP + dUTP  (cytosol)
   Genes: YPSIP31758_RS07280 or WP_012104805.1

30. ATP:dUMP Phosphotransferase, EC 3.2.1.18
   ATP + dUMP <=> ADP + dUDP  (cytosol)
   Genes: WP_002209000.1 or YPSIP31758_RS19175 or YPSIP31758_RS01485

31. UTPcytidine 5-phosphotransferase, EC 2.7.1.48
   Cytidine + UTP => CMP + H+ + UDP  (cytosol)
   Genes: YPSIP31758_RS13570 or udk

32. Nucleoside-Diphosphate Kinase (ATP:UDP), EC 2.7.4.6
   ATP + UDP <=> ADP + UTP  (cytosol)
   Genes: 349747.9.1489_16.peg

33. ribonucleoside-triphosphate reductase (UTP), EC 1.17.4.2
   Reduced thioredoxin + UTP => dUTP + H2O + Oxidized thioredoxin  (cytosol)
   Genes: YPSIP31758_RS19125

34. Uridine triphosphate:AMP phosphotransferase, EC 2.7.4.10
   AMP + UTP <=> ADP + UDP  (cytosol)
   Genes: 349747.9.3526_17.peg

35. Ribonucleoside-Diphosphate Reductase (CDP), EC 1.17.4.1
   CDP + Reduced thioredoxin => dCDP + H2O + Oxidized thioredoxin  (cytosol)
   Genes: YPSIP31758_RS15105 or (YPSIP31758_RS06695 and YPSIP31758_RS06700 and YPSIP31758_RS06690) or YPSIP31758_RS15100

36. Deoxyguanylate Kinase (dGMP:ATP), EC 2.7.4.12, 2.7.4.13, 2.7.4.8
   ATP + dGMP <=> ADP + dGDP  (cytosol)
   Genes: (YPSIP31758_RS01485 or YPSIP31758_RS19175 or WP_002209000.1) or (YPSIP31758_RS01485 or WP_002209000.1 or YPSIP31758_RS19175)

37. adenylate kinase (dGTP)
   AMP + dGTP <=> ADP + dGDP  (cytosol)
   Genes: 349747.9.3526_17.peg

38. Nucleoside-Diphosphate Kinase (ATP:dGDP), EC 2.7.4.6
   ATP + dGDP <=> ADP + dGTP  (cytosol)
   Genes: YPSIP31758_RS07280 or WP_012104805.1

39. Nucleoside triphosphate tripolyhydrolase, EC 3.1.5.1
   dGTP + H2O => Deoxyguanosine + triphosphate(5-)  (cytosol)
   Genes: dgt

40. adenylate kinase (Inorganic triphosphate), EC 2.7.4.3
   AMP + triphosphate(5-) <=> ADP + Diphosphate  (cytosol)
   Genes: YPSIP31758_RS16620 or adk

41. Deoxyuridine Kinase (ATP:Deoxyuridine), EC 2.7.1.145, 2.7.1.21
   ATP + Deoxyuridine => ADP + dUMP + H+  (cytosol)
   Genes: (EL213_RS09765 or YPSIP31758_RS11130) or WP_012105644.1

42. Thymidylate Synthase, EC 2.1.1.45
   dUMP + 5,10-Methylenetetrahydrofolate => 7,8-Dihydrofolate + dTMP  (cytosol)
   Genes: 349747.9.1280_20.peg

43. DTMP Kinase, EC 2.7.4.12, 2.7.4.13, 2.7.4.9
   ATP + dTMP => ADP + dTDP  (cytosol)
   Genes: WP_011192604.1 or YPSIP31758_RS09260 or YPSIP31758_RS19020

44. adenylate kinase (dTTP)
   AMP + dTTP <=> ADP + dTDP  (cytosol)
   Genes: 349747.9.3526_17.peg

45. Nucleoside-Diphosphate Kinase (ATP:dTDP), EC 2.7.4.6
   ATP + dTDP <=> ADP + dTTP  (cytosol)
   Genes: YPSIP31758_RS07280 or WP_012104805.1

46. Deoxyuridine Phosphorylase, EC 2.4.2.1, 2.4.2.2, 2.4.2.3, 2.4.2.4
   Deoxyuridine + phosphate <=> 2-Deoxy-D-ribose 1-phosphate + uracil  (cytosol)
   Genes: YPSIP31758_RS18800 or (xapA or deoD)

47. guanosine-5-triphosphate,3-diphosphate diphosphatase, EC 3.6.1.40
   Guanosine 3-diphosphate 5-triphosphate + H2O => H+ + phosphate + Guanosine 3,5-bis(diphosphate)  (cytosol)
   Genes: YPSIP31758_RS02220

48. guanosine-3,5-bis(diphosphate) 3-diphosphatase, EC 3.1.7.2
   H2O + Guanosine 3,5-bis(diphosphate) => GDP + Diphosphate  (cytosol)
   Genes: YPSIP31758_RS01475 or YPSIP31758_RS17940

49. hypoxanthine dehydrogenase, EC 1.17.1.4
   H2O + Hypoxanthine + NAD+ => H+ + NADH + Xanthine  (cytosol)
   Genes: YPSIP31758_RS05280

50. Nucleoside-Diphosphate Kinase (ATP:GDP), EC 2.7.4.6
   ATP + GDP <=> ADP + GTP  (cytosol)
   Genes: YPSIP31758_RS07280 or WP_012104805.1

51. Nucleoside-Diphosphate Kinase (ATP:DIDP), EC 2.7.4.6
   ATP + dIDP <=> ADP + dITP(4-)  (cytosol)
   Genes: WP_012104805.1

52. ATP:nucleoside-phosphate phosphotransferase
   ATP + Nucleoside phosphate <=> ADP + Nucleoside diphosphate  (cytosol)
   Genes: YPSIP31758_RS01485 or WP_002209000.1 or YPSIP31758_RS19175

53. 5-Nucleotidase (dAMP), EC 3.1.3.5, 3.1.3.89
   dAMP(2-) + H2O => 2-deoxyadenosine + phosphate  (cytosol)
   Genes: YPSIP31758_RS16505

54. Deoxyadenosine Deaminase, EC 3.5.4.4
   2-deoxyadenosine + H2O + H+ => Deoxyinosine + Ammonium  (cytosol)
   Genes: YPSIP31758_RS10740 or WP_012105088.1

55. 5-Nucleotidase (AMP), EC 3.1.3.5
   AMP + H2O => Adenosine + phosphate  (cytosol)
   Genes: YPSIP31758_RS16505

56. Adenosine Kinase, EC 2.7.1.20, 2.7.1.74
   Adenosine + ATP => ADP + AMP + H+  (cytosol)
   Genes: WP_012105912.1 or (coaE or YPSIP31758_RS18185)

57. 5-Nucleotidase (dGMP), EC 3.1.3.5, 3.1.3.89
   dGMP + H2O => Deoxyguanosine + phosphate  (cytosol)
   Genes: YPSIP31758_RS16505

58. 3, 5-Cyclic-Nucleotide Phosphodiesterase, EC 3.1.4.17, 3.1.4.35
   3,5-cyclic GMP(1-) + H2O => GMP + H+  (cytosol)
   Genes: WP_012104776.1 or YPSIP31758_RS04250 or YPSIP31758_RS06945

59. Guanylate Kinase (GMP:ATP), EC 2.7.4.8
   ATP + GMP <=> ADP + GDP  (cytosol)
   Genes: (YPSIP31758_RS01485 or YPSIP31758_RS19175 or WP_002209000.1) or (YPSIP31758_RS19175 or WP_002209000.1 or YPSIP31758_RS01485)

60. guanylate kinase (GMPdATP), EC 2.7.4.8
   dATP + GMP <=> dADP + GDP  (cytosol)
   Genes: WP_002209000.1 or YPSIP31758_RS19175 or YPSIP31758_RS01485

61. adenylate kinase (dATP)
   AMP + dATP <=> ADP + dADP  (cytosol)
   Genes: 349747.9.3526_17.peg

62. Nucleoside-Diphosphate Kinase (ATP:dADP), EC 2.7.4.6
   ATP + dADP <=> ADP + dATP  (cytosol)
   Genes: YPSIP31758_RS07280 or WP_012104805.1

63. ATP:AMP Phosphotransferase Ec:2.7.4.11
   ATP + dAMP(2-) <=> ADP + dADP  (cytosol)
   Genes: adk or YPSIP31758_RS16620

64. GMP Reductase, EC 1.7.1.7
   GMP + 2 H+ + NADPH => IMP + NADP+ + Ammonium  (cytosol)
   Genes: 349747.9.3868.peg

65. Adenylosuccinate Synthase, EC 6.3.4.4
   L-aspartate + GTP + IMP => N6-(1,2-Dicarboxyethyl)-AMP + GDP + 2 H+ + phosphate  (cytosol)
   Genes: 349747.9.4169.peg

66. IMP Dehydrogenase, EC 1.1.1.205
   H2O + IMP + NAD+ => H+ + NADH + Xanthosine 5-phosphate  (cytosol)
   Genes: 349747.9.1506_19.peg

67. GMP Synthase, EC 6.3.5.2
   ATP + L-glutamine + H2O + Xanthosine 5-phosphate => AMP + L-glutamate + GMP + 2 H+ + Diphosphate  (cytosol)
   Genes: 349747.9.1504_17.peg

68. 5-Nucleotidase (GMP), EC 3.1.3.5
   GMP + H2O => Guanosine + phosphate  (cytosol)
   Genes: YPSIP31758_RS16505

69. guanosine kinase, EC 2.7.1.73
   ATP + Guanosine => ADP + GMP + H+  (cytosol)
   Genes: YPSIP31758_RS16520

70. Guanosine Aminohydrolase, EC 3.5.4.15
   Guanosine + H2O + H+ <=> Ammonium + xanthosine  (cytosol)
   Genes: YPSIP31758_RS13480

71. 5-Nucleotidase (XMP), EC 3.1.3.5
   H2O + Xanthosine 5-phosphate => phosphate + xanthosine  (cytosol)
   Genes: YPSIP31758_RS16505

72. Ribonucleoside-Diphosphate Reductase (ADP), EC 1.17.4.1
   ADP + Reduced thioredoxin => dADP + H2O + Oxidized thioredoxin  (cytosol)
   Genes: YPSIP31758_RS15105 or (YPSIP31758_RS06700 and YPSIP31758_RS06690 and YPSIP31758_RS06695) or YPSIP31758_RS15100

73. Ribonucleoside-Diphosphate Reductase (GDP), EC 1.17.4.1
   GDP + Reduced thioredoxin => dGDP + H2O + Oxidized thioredoxin  (cytosol)
   Genes: YPSIP31758_RS15105 or (YPSIP31758_RS06690 and YPSIP31758_RS06700 and YPSIP31758_RS06695) or YPSIP31758_RS15100

74. Ribonucleoside-Diphosphate Reductase (UDP), EC 1.17.4.1
   Reduced thioredoxin + UDP => dUDP + H2O + Oxidized thioredoxin  (cytosol)
   Genes: YPSIP31758_RS15105 or (YPSIP31758_RS06690 and YPSIP31758_RS06700 and YPSIP31758_RS06695) or YPSIP31758_RS15100

75. ribonucleoside-triphosphate reductase (ATP), EC 1.17.4.2
   ATP + Reduced thioredoxin => dATP + H2O + Oxidized thioredoxin  (cytosol)
   Genes: YPSIP31758_RS19125

76. ribonucleoside-triphosphate reductase (GTP), EC 1.17.4.2
   GTP + Reduced thioredoxin => dGTP + H2O + Oxidized thioredoxin  (cytosol)
   Genes: YPSIP31758_RS19125

77. Sulfate Adenylyltransferase, EC 2.7.7.4
   ATP + H+ + sulfate => 5-adenylyl sulfate(2-) + Diphosphate  (cytosol)
   Genes: 349747.9.3792_9.peg or 349747.9.3793_10.peg

78. Adenylyl-Sulfate Kinase, EC 2.7.1.25
   5-adenylyl sulfate(2-) + ATP => ADP + H+ + Phosphoadenosine phosphosulfate  (cytosol)
   Genes: 349747.9.3791.peg

79. Thymidine Kinase (ATP:Thymidine), EC 2.7.1.145, 2.7.1.21
   ATP + Thymidine => ADP + dTMP + H+  (cytosol)
   Genes: (YPSIP31758_RS11130 or EL213_RS09765) or WP_012105644.1

80. UMP Kinase, EC 2.7.4.14, 2.7.4.22, 2.7.4.4
   ATP + UMP <=> ADP + UDP  (cytosol)
   Genes: (YPSIP31758_RS16620 or adk) or (WP_002209000.1 or YPSIP31758_RS19175 or YPSIP31758_RS01485)

81. ITPcytidine 5-phosphotransferase, EC 2.7.4.14
   Cytidine + ITP(3-) => CMP + H+ + IDP(3-)  (cytosol)
   Genes: cmk or YPSIP31758_RS14230

82. Nucleoside-Diphosphate Kinase (ATP:IDP), EC 2.7.4.6
   ATP + IDP(3-) <=> ADP + ITP(3-)  (cytosol)
   Genes: YPSIP31758_RS07280 or WP_012104805.1

Genes: YPSIP31758_RS19510, WP_012105747.1, 349747.9.3526_17.peg, YPSIP31758_RS16620, adk, YPSIP31758_RS02355, WP_012104304.1, YPSIP31758_RS04180, cyaB, YPSIP31758_RS15275, WP_012105912.1, coaE, YPSIP31758_RS18185, YPSIP31758_RS04240, WP_012105412.1, 349747.9.3791.peg, 349747.9.4169.peg, WP_002223601.1, YPSIP31758_RS10580, YPSIP31758_RS18560, YPSIP31758_RS19505, YPSIP31758_RS06945, WP_012104776.1, YPSIP31758_RS04250, YPSIP31758_RS17925, YPSIP31758_RS13350, argG, YPSIP31758_RS13570, udk, cmk, YPSIP31758_RS14230, YPSIP31758_RS10740, WP_012105088.1, dcd, YPSIP31758_RS13565, YPSIP31758_RS01485, YPSIP31758_RS19175, WP_002209000.1, WP_011192604.1, YPSIP31758_RS09260, YPSIP31758_RS19020, EL213_RS09765, YPSIP31758_RS11130, WP_012105644.1, YPSIP31758_RS18800, xapA, deoD, 349747.9.3868.peg, 349747.9.1504_17.peg, YPSIP31758_RS16520, YPSIP31758_RS02220, YPSIP31758_RS05280, 349747.9.1506_19.peg, YPSIP31758_RS07280, WP_012104805.1, 349747.9.1489_16.peg, YPSIP31758_RS16505, dgt, YPSIP31758_RS01475, YPSIP31758_RS17940, YPSIP31758_RS15380, YPSIP31758_RS15105, YPSIP31758_RS06700, YPSIP31758_RS06690, YPSIP31758_RS06695, YPSIP31758_RS15100, YPSIP31758_RS19125, 349747.9.3792_9.peg, 349747.9.3793_10.peg, 349747.9.1280_20.peg, YPSIP31758_RS13480